# Fructose and mannose metabolism - Bactrocera oleae (olive fruit fly)
KEGG pathway bod00051
Organism: Bactrocera oleae (olive fruit fly) (Eukaryotes > Animals > Insects > Diptera)
The steps and any description are KEGG's general ones. This genome's genes are matched to them by orthology.
Class: Metabolism > Carbohydrate metabolism

[GDP-Man biosynthesis, Man => GDP-Man (module M01015, complete in this genome)]
1. D-Mannose => D-Mannose 6-phosphate. ATP + D-Mannose <=> ADP + D-Mannose 6-phosphate (R01326, EC 2.7.1.1). Catalysed by hexokinase: 106616203, Hex-A (106621339), Hex-C (106624935).
2. D-Mannose 6-phosphate <=> D-Mannose 1-phosphate (R01818, EC 5.4.2.8). Catalysed by phosphomannomutase: Pmm2 (106623307).
3. D-Mannose 1-phosphate => GDP-mannose. GTP + D-Mannose 1-phosphate <=> Diphosphate + GDP-mannose (R00885, EC 2.7.7.13). Catalysed by mannose-1-phosphate guanylyltransferase: Gmppb (106616801), Gmppa (106620229).

[GDP-L-Fuc biosynthesis, GDP-Man => GDP-L-Fuc (module M01016, complete in this genome)]
1. GDP-mannose => GDP-4-dehydro-6-deoxy-D-mannose. GDP-mannose <=> GDP-4-dehydro-6-deoxy-D-mannose + H2O (R00888, EC 4.2.1.47). Catalysed by GDPmannose 4,6-dehydratase: Gmd (106615321).
2. GDP-4-dehydro-6-deoxy-D-mannose => GDP-L-fucose. GDP-L-fucose + NADP+ <=> GDP-4-dehydro-6-deoxy-D-mannose + NADPH + H+ (R05692, EC 1.1.1.271). Catalysed by GDP-L-fucose synthase: Gmer (106619622).

[Further reactions]
* D-Fructose 6-phosphate <=> D-Mannose 6-phosphate. D-Mannose 6-phosphate <=> D-Fructose 6-phosphate (R00772, EC 5.3.1.8). Catalysed by mannose-6-phosphate isomerase: 106624011, Mpi (106624648).
* D-Fructose => D-Fructose 6-phosphate. ATP + D-Fructose <=> ADP + D-Fructose 6-phosphate (R00760, EC 2.7.1.1). Catalysed by hexokinase: 106616203, Hex-A, Hex-C.
* D-Fructose 6-phosphate => D-Fructose 1,6-bisphosphate. ATP + D-Fructose 6-phosphate <=> ADP + D-Fructose 1,6-bisphosphate (R00756, EC 2.7.1.11). Catalysed by 6-phosphofructokinase 1: 106616195, Pfk (106623065).
* D-Fructose 1,6-bisphosphate => D-Fructose 6-phosphate. D-Fructose 1,6-bisphosphate + H2O <=> D-Fructose 6-phosphate + Orthophosphate (R00762, EC 3.1.3.11). Catalysed by fructose-1,6-bisphosphatase I: fbp (106617923).
* D-Fructose 1,6-bisphosphate <=> D-Glyceraldehyde 3-phosphate. D-Fructose 1,6-bisphosphate <=> Glycerone phosphate + D-Glyceraldehyde 3-phosphate (R01068, EC 4.1.2.13). Catalysed by fructose-bisphosphate aldolase, class I: Ald1 (106614371), 106616200, 106625110.
* D-Glyceraldehyde 3-phosphate <=> Glycerone phosphate (R01015, EC 5.3.1.1). Catalysed by triosephosphate isomerase (TIM): Tpi (106616257).
* beta-D-Fructose 2,6-bisphosphate => D-Fructose 6-phosphate. beta-D-Fructose 2,6-bisphosphate + H2O <=> D-Fructose 6-phosphate + Orthophosphate (R00763, EC 3.1.3.46). Catalysed by 6-phosphofructo-2-kinase / fructose-2,6-biphosphatase 2: Pfrx (106621528).
* D-Fructose 1-phosphate <=> Glycerone phosphate + D-Glyceraldehyde (R02568, EC 4.1.2.13). Catalysed by fructose-bisphosphate aldolase, class I: Ald1, 106616200, 106625110.
* D-Sorbitol <=> D-Fructose. D-Sorbitol + NAD+ <=> D-Fructose + NADH + H+ (R00875, EC 1.1.1.14). Catalysed by L-iditol 2-dehydrogenase: 106621623, 106621624.
* D-Sorbitol <=> alpha-D-Glucose. D-Sorbitol + NADP+ <=> alpha-D-Glucose + NADPH + H+ (R01787, EC 1.1.1.21). Catalysed by aldehyde reductase: 106615406, 106619686, 106619687, 106619689, 118680544.

[Modules complete in this genome]
* GDP-L-Fuc biosynthesis, GDP-Man => GDP-L-Fuc (M01016)
* GDP-Man biosynthesis, Man => GDP-Man (M01015)
* GDP-Man biosynthesis, Fru-6P => GDP-Man (M01000)
